Pyrimidine metabolism - Citrobacter freundii CFNIH1
KEGG pathway cfd00240
Organism: Citrobacter freundii CFNIH1 (Prokaryotes > Bacteria > Enterobacteria > Citrobacter)
The steps and any description are KEGG's general ones. This genome's genes are matched to them by orthology.
Class: Metabolism > Nucleotide metabolism

## De novo pyrimidine biosynthesis, glutamine (+ PRPP) => UMP (module M00051, complete in this genome)
(1) L-Glutamine => Carbamoyl phosphate. 2 ATP + L-Glutamine + HCO3- + H2O <=> 2 ADP + Orthophosphate + L-Glutamate + Carbamoyl phosphate (R00575, EC 6.3.5.5). Catalysed by carbamoyl-phosphate synthase large subunit: carB (CFNIH1_09875), CFNIH1_10935; carbamoyl-phosphate synthase small subunit: CFNIH1_09870.
(2) Carbamoyl phosphate => N-Carbamoyl-L-aspartate. Carbamoyl phosphate + L-Aspartate <=> Orthophosphate + N-Carbamoyl-L-aspartate (R01397, EC 2.1.3.2). Catalysed by aspartate carbamoyltransferase catalytic subunit: CFNIH1_09000; aspartate carbamoyltransferase regulatory subunit: CFNIH1_08995.
(3) N-Carbamoyl-L-aspartate <=> (S)-Dihydroorotate. (S)-Dihydroorotate + H2O <=> N-Carbamoyl-L-aspartate (R01993, EC 3.5.2.3). Catalysed by dihydroorotase: CFNIH1_08835, CFNIH1_15315.
(4) (S)-Dihydroorotate <=> Orotate. (S)-Dihydroorotate + Quinone <=> Orotate + Hydroquinone (R01868, EC 1.3.5.2). Catalysed by dihydroorotate dehydrogenase: CFNIH1_14760.
(5) Orotate + 5-Phospho-alpha-D-ribose 1-diphosphate <=> Orotidine 5'-phosphate. Orotidine 5'-phosphate + Diphosphate <=> Orotate + 5-Phospho-alpha-D-ribose 1-diphosphate (R01870, EC 2.4.2.10). Catalysed by orotate phosphoribosyltransferase: pyrE (CFNIH1_05815).
(6) Orotidine 5'-phosphate => UMP. Orotidine 5'-phosphate <=> UMP + CO2 (R00965, EC 4.1.1.23). Catalysed by orotidine-5'-phosphate decarboxylase: CFNIH1_18830.

## Pyrimidine deoxyribonucleotide biosynthesis, UDP => dTTP (module M00938, complete in this genome)
(1) UDP => dUDP. dUDP + Thioredoxin disulfide + H2O <=> Thioredoxin + UDP (R02018, EC 1.17.4.1). Catalysed by ribonucleoside-diphosphate reductase alpha chain: CFNIH1_00385, CFNIH1_22760; ribonucleoside-diphosphate reductase beta chain: CFNIH1_00390, CFNIH1_22765.
(2) dUDP <=> dUTP. ATP + dUDP <=> ADP + dUTP (R02331, EC 2.7.4.6). Catalysed by nucleoside-diphosphate kinase: CFNIH1_23965.
(3) dUTP => dUMP. dUTP + H2O <=> dUMP + Diphosphate (R02100, EC 3.6.1.23). Catalysed by dUTP diphosphatase: CFNIH1_05805.
(4) dUMP => dTMP. dUMP + 5,10-Methylenetetrahydrofolate <=> Dihydrofolate + dTMP (R02101, EC 2.1.1.45). Catalysed by thymidylate synthase: CFNIH1_01095.
(5) dTMP => dTDP. ATP + dTMP <=> ADP + dTDP (R02094, EC 2.7.4.9). Catalysed by dTMP kinase: CFNIH1_15495.
(6) dTDP <=> dTTP. ATP + dTDP <=> ADP + dTTP (R02093, EC 2.7.4.6). Catalysed by nucleoside-diphosphate kinase: CFNIH1_23965.

## Pyrimidine ribonucleotide biosynthesis, UMP => UDP/UTP,CDP/CTP (module M00052, complete in this genome)
(1) UMP <=> UDP. ATP + UMP <=> ADP + UDP (R00158, EC 2.7.4.22). Catalysed by uridylate kinase: CFNIH1_10535.
(2) UDP <=> UTP. ATP + UDP <=> ADP + UTP (R00156, EC 2.7.4.6). Catalysed by nucleoside-diphosphate kinase: CFNIH1_23965.
(3) UTP => CTP. ATP + UTP + Ammonia <=> ADP + Orthophosphate + CTP (R00571, EC 6.3.4.2). Catalysed by CTP synthase: pyrG (CFNIH1_00840). Alternatively: ATP + UTP + L-Glutamine + H2O <=> ADP + Orthophosphate + CTP + L-Glutamate (R00573, EC 6.3.4.2). Catalysed by CTP synthase: pyrG.
(4) CTP <=> CDP. ATP + CDP <=> ADP + CTP (R00570, EC 2.7.4.6). Catalysed by nucleoside-diphosphate kinase: CFNIH1_23965.

## Deoxyribonucleotide biosynthesis, ADP/GDP/CDP/UDP => dATP/dGTP/dCTP/dUTP (module M00053, complete in this genome)
(1) ADP => dADP. dADP + Thioredoxin disulfide + H2O <=> Thioredoxin + ADP (R02017, EC 1.17.4.1). Catalysed by ribonucleoside-diphosphate reductase alpha chain: CFNIH1_00385, CFNIH1_22760; ribonucleoside-diphosphate reductase beta chain: CFNIH1_00390, CFNIH1_22765.
(2) dADP => dATP. ATP + dADP <=> ADP + dATP (R01137, EC 2.7.4.6). Catalysed by nucleoside-diphosphate kinase: CFNIH1_23965.
(3) New starting compound: GDP => dGDP. dGDP + Thioredoxin disulfide + H2O <=> GDP + Thioredoxin (R02019, EC 1.17.4.1). Catalysed by ribonucleoside-diphosphate reductase alpha chain: CFNIH1_00385, CFNIH1_22760; ribonucleoside-diphosphate reductase beta chain: CFNIH1_00390, CFNIH1_22765.
(4) dGDP => dGTP. ATP + dGDP <=> ADP + dGTP (R01857, EC 2.7.4.6). Catalysed by nucleoside-diphosphate kinase: CFNIH1_23965.
(5) New starting compound: CDP => dCDP. dCDP + Thioredoxin disulfide + H2O <=> Thioredoxin + CDP (R02024, EC 1.17.4.1). Catalysed by ribonucleoside-diphosphate reductase alpha chain: CFNIH1_00385, CFNIH1_22760; ribonucleoside-diphosphate reductase beta chain: CFNIH1_00390, CFNIH1_22765.
(6) dCDP <=> dCTP. ATP + dCDP <=> ADP + dCTP (R02326, EC 2.7.4.6). Catalysed by nucleoside-diphosphate kinase: CFNIH1_23965.
(7) New starting compound: UDP => dUDP. Reaction R02018 (CFNIH1_00385, CFNIH1_22760, CFNIH1_00390, CFNIH1_22765), as in step 1 of module M00938.
(8) dUDP <=> dUTP. Reaction R02331 (CFNIH1_23965), as in step 2 of module M00938.

## Pyrimidine degradation, uracil => beta-alanine, thymine => 3-aminoisobutanoate (module M00046, partly present)
(1) Uracil <=> 5,6-Dihydrouracil. 5,6-Dihydrouracil + NAD+ <=> Uracil + NADH + H+ (R00977, EC 1.3.1.1). Catalysed by dihydropyrimidine dehydrogenase (NAD+) subunit PreT: CFNIH1_22020; dihydropyrimidine dehydrogenase (NAD+) subunit PreA: CFNIH1_22025.
(2) 5,6-Dihydrouracil <=> 3-Ureidopropionate. Reaction R02269. No gene is listed for this step.
(3) 3-Ureidopropionate => beta-Alanine. 3-Ureidopropionate + H2O <=> beta-Alanine + CO2 + Ammonia (R00905, EC 3.5.1.6). Catalysed by beta-ureidopropionase / N-carbamoyl-L-amino-acid hydrolase: CFNIH1_18570.
(4) New starting compound: Thymine <=> (R)-5,6-Dihydrothymine. (R)-5,6-Dihydrothymine + NAD+ <=> Thymine + NADH + H+ (R11026, EC 1.3.1.1). Catalysed by dihydropyrimidine dehydrogenase (NAD+) subunit PreT: CFNIH1_22020; dihydropyrimidine dehydrogenase (NAD+) subunit PreA: CFNIH1_22025.
(5) (R)-5,6-Dihydrothymine <=> (R)-3-Ureidoisobutyrate. Reaction R03055. No gene is listed for this step.
(6) (R)-3-Ureidoisobutyrate => (R)-3-Amino-2-methylpropanoate. (R)-3-Ureidoisobutyrate + H2O <=> (R)-3-Amino-2-methylpropanoate + CO2 + Ammonia (R04666, EC 3.5.1.6). Catalysed by beta-ureidopropionase / N-carbamoyl-L-amino-acid hydrolase: CFNIH1_18570.

## Further reactions
3-Oxopropanoate => 3-Hydroxypropanoate. 3-Hydroxypropanoate + NADP+ <=> 3-Oxopropanoate + NADPH + H+ (R09289, EC 1.1.1.-). Catalysed by 3-hydroxy acid dehydrogenase / malonic semialdehyde reductase: CFNIH1_17625.
Uracil => UMP. UMP + Diphosphate <=> Uracil + 5-Phospho-alpha-D-ribose 1-diphosphate (R00966, EC 2.4.2.9). Catalysed by uracil phosphoribosyltransferase: upp (CFNIH1_23850).
UMP => Uridine. UMP + H2O <=> Uridine + Orthophosphate (R00963, EC 3.1.3.5, 3.1.3.-). Catalysed by 5'-nucleotidase: CFNIH1_13480; 5'/3'-nucleotidase: surE (CFNIH1_00745); pyrimidine 5'-nucleotidase: CFNIH1_09580; 5'-nucleotidase / UDP-sugar diphosphatase: ushA (CFNIH1_12560).
Uridine => UMP. ATP + Uridine <=> ADP + UMP (R00964, EC 2.7.1.48). Catalysed by uridine kinase: CFNIH1_21570.
Uracil <=> Pseudouridine 5'-phosphate. Uracil + D-Ribose 5-phosphate <=> Pseudouridine 5'-phosphate + H2O (R01055, EC 4.2.1.70). Catalysed by pseudouridylate synthase: CFNIH1_22100.
UMP => Uracil. UMP + H2O <=> Uracil + D-Ribose 5-phosphate (R12955, EC 3.2.2.10). Catalysed by pyrimidine/purine-5'-nucleotide nucleosidase: CFNIH1_00915.
Uridine => UMP. UTP + Uridine <=> UDP + UMP (R00967). Catalysed by uridine kinase: CFNIH1_21570.
Uridine => UMP. GTP + Uridine <=> GDP + UMP (R00968, EC 2.7.1.48). Catalysed by uridine kinase: CFNIH1_21570.
Uridine => UMP. ITP + Uridine <=> IDP + UMP (R00970). Catalysed by uridine kinase: CFNIH1_21570.
Uridine => Uracil. Uridine + H2O <=> Uracil + D-Ribose (R01080, EC 3.2.2.3, 3.2.2.8). Catalysed by pyrimidine-specific ribonucleoside hydrolase: rihA (CFNIH1_13385); non-specific riboncleoside hydrolase: CFNIH1_09850.
Uridine <=> Uracil. Uridine + Orthophosphate <=> Uracil + alpha-D-Ribose 1-phosphate (R01876, EC 2.4.2.2, 2.4.2.3). Catalysed by uridine phosphorylase: CFNIH1_03710, CFNIH1_03960; purine/pyrimidine-nucleoside phosphorylase: CFNIH1_12020.
Uridine => UMP. dGTP + Uridine <=> dGDP + UMP (R01880). Catalysed by uridine kinase: CFNIH1_21570.
Uridine => UMP. dTTP + Uridine <=> dTDP + UMP (R02097). Catalysed by uridine kinase: CFNIH1_21570.
Uridine => UMP. dCTP + Uridine <=> dCDP + UMP (R02327). Catalysed by uridine kinase: CFNIH1_21570.
Uridine => UMP. dUTP + Uridine <=> dUDP + UMP (R02332). Catalysed by uridine kinase: CFNIH1_21570.
dUMP => dUDP. ATP + dUMP <=> ADP + dUDP (R02098, EC 2.7.4.9). Catalysed by dTMP kinase: CFNIH1_15495.
dUMP => Deoxyuridine. dUMP + H2O <=> Deoxyuridine + Orthophosphate (R02102, EC 3.1.3.5, 3.1.3.89, 3.1.3.-). Catalysed by 5'-nucleotidase: CFNIH1_13480; 5'/3'-nucleotidase: surE; 5'-nucleotidase: CFNIH1_22515; 5'-deoxynucleotidase: CFNIH1_23000; pyrimidine 5'-nucleotidase: CFNIH1_09580; 5'-nucleotidase / UDP-sugar diphosphatase: ushA.
Deoxyuridine => dUMP. ATP + Deoxyuridine <=> ADP + dUMP (R02099, EC 2.7.1.21). Catalysed by thymidine kinase: CFNIH1_19380.
Deoxyuridine <=> Uracil. Deoxyuridine + Orthophosphate <=> Uracil + 2-Deoxy-D-ribose 1-phosphate (R02484, EC 2.4.2.3, 2.4.2.4). Catalysed by uridine phosphorylase: CFNIH1_03710, CFNIH1_03960; thymidine phosphorylase: CFNIH1_09630.
dTMP => Thymidine. dTMP + H2O <=> Thymidine + Orthophosphate (R01569, EC 3.1.3.5, 3.1.3.89, 3.1.3.-). Catalysed by 5'-nucleotidase: CFNIH1_13480; 5'/3'-nucleotidase: surE; 5'-nucleotidase: CFNIH1_22515; 5'-deoxynucleotidase: CFNIH1_23000; pyrimidine 5'-nucleotidase: CFNIH1_09580; 5'-nucleotidase / UDP-sugar diphosphatase: ushA.
Thymidine => dTMP. ATP + Thymidine <=> ADP + dTMP (R01567, EC 2.7.1.21). Catalysed by thymidine kinase: CFNIH1_19380.
dTMP => Thymine. dTMP + H2O <=> Thymine + 2-Deoxy-D-ribose 1-phosphate (R12956, EC 3.2.2.10). Catalysed by pyrimidine/purine-5'-nucleotide nucleosidase: CFNIH1_00915.
Thymidine <=> Thymine + 2-Deoxy-D-ribose 1-phosphate. Thymidine + Orthophosphate <=> Thymine + 2-Deoxy-D-ribose 1-phosphate (R01570, EC 2.4.2.2, 2.4.2.4). Catalysed by thymidine phosphorylase: CFNIH1_09630; purine/pyrimidine-nucleoside phosphorylase: CFNIH1_12020.
dTTP => dTMP. dTTP + H2O <=> dTMP + Diphosphate (R11323, EC 3.6.1.9, 3.6.1.-). Catalysed by nucleoside triphosphate diphosphatase: mazG (CFNIH1_00845); nucleoside triphosphate pyrophosphatase: CFNIH1_03450.
UTP => UMP. UTP + H2O <=> UMP + Diphosphate (R00662, EC 3.6.1.9, 3.6.1.-). Catalysed by nucleoside triphosphate diphosphatase: mazG; nucleoside triphosphate pyrophosphatase: CFNIH1_03450; UTP pyrophosphatase: CFNIH1_02695.
UTP => dUTP. UTP + Formate <=> dUTP + CO2 + H2O (R11635, EC 1.1.98.6). Catalysed by ribonucleoside-triphosphate reductase (formate): CFNIH1_08950.
CTP => CMP. CTP + H2O <=> CMP + Diphosphate (R00515, EC 3.6.1.65, 3.6.1.9, 3.6.1.-). Catalysed by nucleoside triphosphate diphosphatase: mazG; nucleoside triphosphate pyrophosphatase: CFNIH1_03450; (d)CTP diphosphatase: CFNIH1_16170.
CMP => Cytosine. CMP + H2O <=> Cytosine + D-Ribose 5-phosphate (R00510, EC 3.2.2.10). Catalysed by pyrimidine/purine-5'-nucleotide nucleosidase: CFNIH1_00915.
Cytosine => Uracil. Cytosine + H2O <=> Uracil + Ammonia (R00974, EC 3.5.4.1). Catalysed by cytosine/creatinine deaminase: CFNIH1_03320.
Cytosine <=> Cytidine. Cytidine + Orthophosphate <=> Cytosine + alpha-D-Ribose 1-phosphate (R02296, EC 2.4.2.2). Catalysed by purine/pyrimidine-nucleoside phosphorylase: CFNIH1_12020.
Cytidine => CMP. ATP + Cytidine <=> ADP + CMP (R00513, EC 2.7.1.48). Catalysed by uridine kinase: CFNIH1_21570.
CMP => Cytidine. CMP + H2O <=> Cytidine + Orthophosphate (R00511, EC 3.1.3.5, 3.1.3.-). Catalysed by 5'-nucleotidase: CFNIH1_13480; 5'/3'-nucleotidase: surE; pyrimidine 5'-nucleotidase: CFNIH1_09580; 5'-nucleotidase / UDP-sugar diphosphatase: ushA.
Cytidine => CMP. UTP + Cytidine <=> UDP + CMP (R00516). Catalysed by uridine kinase: CFNIH1_21570.
CMP <=> CDP. ATP + CMP <=> ADP + CDP (R00512, EC 2.7.4.25). Catalysed by CMP/dCMP kinase: cmk (CFNIH1_14575).
dCTP => dCMP. dCTP + H2O <=> dCMP + Diphosphate (R01668, EC 3.6.1.65). Catalysed by (d)CTP diphosphatase: CFNIH1_16170.
dCMP => Deoxycytidine. dCMP + H2O <=> Deoxycytidine + Orthophosphate (R01664, EC 3.1.3.5, 3.1.3.89, 3.1.3.-). Catalysed by 5'-nucleotidase: CFNIH1_13480; 5'/3'-nucleotidase: surE; 5'-nucleotidase: CFNIH1_22515; 5'-deoxynucleotidase: CFNIH1_23000; pyrimidine 5'-nucleotidase: CFNIH1_09580; 5'-nucleotidase / UDP-sugar diphosphatase: ushA.
dCMP <=> dCDP. ATP + dCMP <=> ADP + dCDP (R01665, EC 2.7.4.25). Catalysed by CMP/dCMP kinase: cmk.
2'-Deoxy-5-hydroxymethylcytidine-5'-diphosphate => 2'-Deoxy-5-hydroxymethylcytidine-5'-triphosphate. 2'-Deoxy-5-hydroxymethylcytidine-5'-diphosphate + ATP <=> 2'-Deoxy-5-hydroxymethylcytidine-5'-triphosphate + ADP (R00139, EC 2.7.4.6). Catalysed by nucleoside-diphosphate kinase: CFNIH1_23965.
Deoxycytidine => Deoxyuridine. Deoxycytidine + H2O <=> Deoxyuridine + Ammonia (R02485, EC 3.5.4.5). Catalysed by cytidine deaminase: CFNIH1_22005.
dCTP => dUTP. dCTP + H2O <=> dUTP + Ammonia (R02325, EC 3.5.4.13). Catalysed by dCTP deaminase: CFNIH1_21565.
Cytidine => CMP. GTP + Cytidine <=> GDP + CMP (R00517, EC 2.7.1.48). Catalysed by uridine kinase: CFNIH1_21570.
Cytidine => CMP. dATP + Cytidine <=> dADP + CMP (R01548). Catalysed by uridine kinase: CFNIH1_21570.
Cytidine => Uridine. Cytidine + H2O <=> Uridine + Ammonia (R01878, EC 3.5.4.5). Catalysed by cytidine deaminase: CFNIH1_22005.
Cytidine => CMP. dGTP + Cytidine <=> dGDP + CMP (R02091). Catalysed by uridine kinase: CFNIH1_21570.
Cytidine => Cytosine. Cytidine + H2O <=> Cytosine + D-Ribose (R02137, EC 3.2.2.8). Catalysed by pyrimidine-specific ribonucleoside hydrolase: rihA; non-specific riboncleoside hydrolase: CFNIH1_09850.
Cytidine => CMP. dCTP + Cytidine <=> dCDP + CMP (R02371). Catalysed by uridine kinase: CFNIH1_21570.
Cytidine => CMP. dUTP + Cytidine <=> dUDP + CMP (R02372). Catalysed by uridine kinase: CFNIH1_21570.
CTP => dCTP. CTP + Formate <=> dCTP + CO2 + H2O (R11636, EC 1.1.98.6). Catalysed by ribonucleoside-triphosphate reductase (formate): CFNIH1_08950.
5-Methylcytosine => Thymine. 5-Methylcytosine + H2O <=> Thymine + Ammonia (R01411, EC 3.5.4.1). Catalysed by cytosine/creatinine deaminase: CFNIH1_03320.
Pseudouridine => Pseudouridine 5'-phosphate. ATP + Pseudouridine <=> ADP + Pseudouridine 5'-phosphate (R03315, EC 2.7.1.83). Catalysed by pseudouridine kinase: CFNIH1_22105.
2',3'-Cyclic UMP => 3'-UMP. 2',3'-Cyclic UMP + H2O <=> 3'-UMP (R03538, EC 3.1.4.16). Catalysed by 2',3'-cyclic-nucleotide 2'-phosphodiesterase / 3'-nucleotidase: cpdB (CFNIH1_08710).
3'-UMP => Uridine. 3'-UMP + H2O <=> Uridine + Orthophosphate (R01877, EC 3.1.3.6). Catalysed by 2',3'-cyclic-nucleotide 2'-phosphodiesterase / 3'-nucleotidase: cpdB; 5'/3'-nucleotidase: surE.
2',3'-Cyclic CMP => 3'-CMP. 2',3'-Cyclic CMP + H2O <=> 3'-CMP (R03929, EC 3.1.4.16). Catalysed by 2',3'-cyclic-nucleotide 2'-phosphodiesterase / 3'-nucleotidase: cpdB.
3'-CMP => Cytidine. 3'-CMP + H2O <=> Cytidine + Orthophosphate (R02370, EC 3.1.3.6). Catalysed by 2',3'-cyclic-nucleotide 2'-phosphodiesterase / 3'-nucleotidase: cpdB; 5'/3'-nucleotidase: surE.

## Modules complete in this genome
De novo pyrimidine biosynthesis, glutamine (+ PRPP) => UMP (M00051)
Pyrimidine ribonucleotide biosynthesis, UMP => UDP/UTP,CDP/CTP (M00052)
Deoxyribonucleotide biosynthesis, ADP/GDP/CDP/UDP => dATP/dGTP/dCTP/dUTP (M00053)
Pyrimidine deoxyribonucleotide biosynthesis, UDP => dTTP (M00938)
